Pathway: Nucleotide excision repair - Campylobacter blaseri
KEGG pathway cbla03420
Organism: Campylobacter blaseri (Prokaryotes > Bacteria > Campylobacterota > Campylobacter)
The steps and any description are KEGG's general ones. This genome's genes are matched to them by orthology.
Class: Genetic Information Processing > Replication and repair

[Genes]
mfd (CBLAS_0617): transcription-repair coupling factor [K03723; EC 5.6.2.4]
uvrA (CBLAS_1555): UvrABC nucleotide excision repair complex, subunit UvrA [K03701]
uvrB (CBLAS_1341): UvrABC nucleotide excision repair complex, subunit UvrB [K03702]
uvrC (CBLAS_0499): UvrABC nucleotide excision repair complex, subunit UvrC [K03703]
CBLAS_0603: UvrD/REP family helicase [K03657; EC 5.6.2.4]
rep (CBLAS_0951): ATP-dependent DNA helicase [K03657; EC 5.6.2.4]
CBLAS_1454: ATP-dependent helicase [K03657; EC 5.6.2.4]
ligA (CBLAS_0655): DNA ligase, NAD-dependent [K01972; EC 6.5.1.2]
